Pathway: alpha-Linolenic acid metabolism - Kyrpidia tusciae
KEGG pathway bts00592
Organism: Kyrpidia tusciae (Prokaryotes > Bacteria > Bacilli > Kyrpidia)
Genes are placed on KEGG's reference pathway by orthology. The organism may not use every step.
Class: Metabolism > Lipid metabolism

[Reactions]
- 3-Oxo-OPC8-CoA => OPC6-CoA. OPC6-CoA + Acetyl-CoA <=> CoA + 3-Oxo-OPC8-CoA (R07891, EC 2.3.1.16). Catalysed by acetyl-CoA acyltransferase: Btus_1057, Btus_0525.
- 3-Oxo-OPC6-CoA => OPC4-CoA. OPC4-CoA + Acetyl-CoA <=> CoA + 3-Oxo-OPC6-CoA (R07895, EC 2.3.1.16). Catalysed by acetyl-CoA acyltransferase: Btus_1057, Btus_0525.
- 3-Oxo-OPC4-CoA => (+)-7-Isojasmonic acid CoA. (+)-7-Isojasmonic acid CoA + Acetyl-CoA <=> CoA + 3-Oxo-OPC4-CoA (R07899, EC 2.3.1.16). Catalysed by acetyl-CoA acyltransferase: Btus_1057, Btus_0525.
